A KEGG organism pathway
Organism: Drosophila grimshawi (Eukaryotes > Animals > Insects > Diptera)
Derived from the reference map by orthology, which does not show that the pathway is active here.

## Genes
6558385: 3beta-hydroxy-Delta5-steroid dehydrogenase / steroid Delta-isomerase [K00070; EC 1.1.1.145, 5.3.3.1]
122322457: sepiapterin reductase-like [K00072; EC 1.1.1.153]
6565283: sepiapterin reductase [K00072; EC 1.1.1.153]
Sptr (6565284): sepiapterin reductase [K00072; EC 1.1.1.153]
6570910: sepiapterin reductase [K00072; EC 1.1.1.153]
Dhpr (6558372): dihydropteridine reductase [K00357; EC 1.5.1.34]
ple (6558407): tyrosine 3-monooxygenase [K00501; EC 1.14.16.2]
Pi3K92E (6568649): phosphatidylinositol 4,5-bisphosphate 3-kinase catalytic subunit delta isoform [K00922; EC 2.7.1.153]
6560142: lipase 3 isoform X1 [K01052; EC 3.1.1.13]
6561841: lipase 3 [K01052; EC 3.1.1.13]
6561842: lipase 3 isoform X1 [K01052; EC 3.1.1.13]
6564380: lipase 3 [K01052; EC 3.1.1.13]
Pu (6559679): GTP cyclohydrolase 1 isoform X1 [K01495; EC 3.5.4.16]
6566597: aromatic-L-amino-acid decarboxylase isoform X1 [K01593; EC 4.1.1.28, 4.1.1.105]
purple (6566527): 6-pyruvoyl tetrahydrobiopterin synthase [K01737; EC 4.2.3.12, 4.1.2.50]
Pi3K21B (6562048): phosphatidylinositol 3-kinase regulatory subunit gamma [K02649]
6568581: glycogen synthase kinase-3 [K03083; EC 2.7.11.26]
Hsc70-1 (6558272): heat shock 70 kDa protein cognate 1 [K03283]
6563371: heat shock protein 68 [K03283]
Hsc70-2 (6563387): heat shock 70 kDa protein cognate 2 [K03283]
Hsc70-4 (6563464): heat shock 70 kDa protein cognate 4 [K03283]
6563555: heat shock protein 68 [K03283]
6568157: major heat shock 70 kDa protein Ba [K03283]
6568159: major heat shock 70 kDa protein Ab [K03283]
6568160: major heat shock 70 kDa protein Ab [K03283]
6571679: major heat shock 70 kDa protein Ab [K03283]
Hsp83 (6558329): heat shock protein 83 [K04079]
Dop2R (6565774): dopamine D2-like receptor isoform X1 [K04145]
TkR99D (6567630): tachykinin-like peptides receptor 99D isoform X2 [K04224]
TkR86C (6568273): tachykinin-like peptides receptor 86C [K04224]
Lgr1 (6568441): lutropin-choriogonadotropic hormone receptor isoform X1 [K04249]
AkhR (6562488): gonadotropin-releasing hormone receptor [K04280]
Dsor1 (6565443): dual specificity mitogen-activated protein kinase kinase dSOR1 isoform X1 [K04368; EC 2.7.12.2]
rl (6567034): mitogen-activated protein kinase ERK-A isoform X1 [K04371; EC 2.7.11.24]
crc (6566734): vitellogenin-1 isoform X2 [K04374]
hop (6564516): tyrosine-protein kinase hopscotch [K04447; EC 2.7.10.2]
Jra (6560997): transcription factor AP-1 [K04448]
Akt (6564024): RAC serine/threonine-protein kinase [K04456; EC 2.7.11.1]
nej (6564509): CREB-binding protein isoform X1 [K04498; EC 2.3.1.48]
Med (6563824): mothers against decapentaplegic homolog 4 isoform X1 [K04501]
Galphao (6560385): G protein alpha o subunit isoform X2 [K04534]
Gbeta13F (6564474): guanine nucleotide-binding protein subunit beta-1 [K04536]
Gbeta5 (6566207): guanine nucleotide-binding protein subunit beta-5 [K04539]
6566448: guanine nucleotide-binding protein subunit gamma-e [K04547]
Dh44-R1 (6559460): diuretic hormone receptor [K04578]
Dh44-R2 (6559739): diuretic hormone receptor isoform X1 [K04578]
Galphai (6557478): G protein alpha i subunit [K04630]
Galphas (6559122): guanine nucleotide-binding protein G(s) subunit alpha [K04632]
6559585: G protein alpha q subunit [K04634]
Galphaq (6559738): G protein alpha q subunit [K04634]
sax (6559092): activin receptor type-1 isoform X1 [K04675; EC 2.7.11.30]
Ca-alpha1D (6562508): voltage-dependent calcium channel type [K04851]
Ca-alpha1T (6565979): uncharacterized protein LOC6565979 [K04854]
slo (6563278): calcium-activated potassium channel slowpoke isoform X2 [K04936]
trp (6568468): transient receptor potential protein [K04967]
Trpgamma (6570234): transient receptor potential-gamma protein isoform X1 [K04967]
6563200: insulin-like receptor isoform X1 [K05087; EC 2.7.10.1]
6567180: atrial natriuretic peptide receptor 1 [K05087; EC 2.7.10.1]
6559018: gamma-aminobutyric acid receptor alpha-like [K05175]
6564735: gamma-aminobutyric acid receptor subunit alpha-6 [K05175]
Rdl (6558460): LOW QUALITY PROTEIN: gamma-aminobutyric acid receptor subunit beta [K05181]
Lcch3 (6564736): gamma-aminobutyric acid receptor subunit beta-like [K05181]
GluRIA (6556732): glutamate receptor 1 [K05199]
Nmdar1 (6563892): glutamate [NMDA] receptor subunit 1 [K05208]
Nmdar2 (6569429): glutamate receptor ionotropic, NMDA 2B isoform X2 [K05210]
6565570: insulin-like growth factor I [K05459]
Plc21C (6562523): 1-phosphatidylinositol 4,5-bisphosphate phosphodiesterase classes I and II isoform X1 [K05858; EC 3.1.4.11]
norpA (6565597): 1-phosphatidylinositol 4,5-bisphosphate phosphodiesterase isoform X1 [K05858; EC 3.1.4.11]
CrebB (6569539): cyclic AMP response element-binding protein [K05870]
HDAC1 (6558583): histone deacetylase HDAC1 [K06067; EC 3.5.1.98]
Hsl (6568727): hormone-sensitive lipase [K07188; EC 3.1.1.79]
SREBP (6558393): sterol regulatory element-binding protein 1 [K07197]
Tor (6562099): serine/threonine-protein kinase Tor [K07203; EC 2.7.11.1]
betaTub60D (6560280): tubulin beta-3 chain [K07375]
betaTub56D (6560351): tubulin beta-1 chain [K07375]
betaTub85D (6563086): tubulin beta-2 chain [K07375]
betaTub65B (6565009): probable tubulin beta chain CG32396 [K07375]
betaTub97EF (6568549): tubulin beta chain isoform X1 [K07375]
rut (6564853): Ca(2+)/calmodulin-responsive adenylate cyclase isoform X1 [K08041; EC 4.6.1.1]
Adcy2 (6557116): adenylate cyclase type 2 isoform X2 [K08042; EC 4.6.1.1]
Ac3 (6562956): adenylate cyclase type 3 [K08043; EC 4.6.1.1]
Adcy8 (6558351): adenylyl cyclase 78C [K08048; EC 4.6.1.1]
Ac13E (6565535): adenylate cyclase type 9 [K08049; EC 4.6.1.1]
kar (6567522): monocarboxylate transporter 10 [K08187]
Hr38 (6561614): probable nuclear hormone receptor HR38 [K08558]
CrebA (6557516): cyclic AMP response element-binding protein [K09048]
6563492: GATA-binding factor [K09183]
scro (6564386): homeobox protein Nkx-2.4 [K09342]
Lim3 (6566404): LIM/homeobox protein Lhx3 isoform X3 [K09374]
116805672: forkhead box protein E1-like [K09405]
6564908: G1/S-specific cyclin-D2 [K10151]
Stat92E (6569826): signal transducer and transcription activator isoform X1 [K11224]
6565118: estradiol 17-beta-dehydrogenase 8 [K13370; EC 1.1.1.62, 1.1.1.239]
Duox (6570040): dual oxidase [K13411; EC 1.6.3.1, 1.11.1.-]
put (6569671): activin receptor type-2A [K13596; EC 2.7.11.30]
MED1 (6556647): mediator of RNA polymerase II transcription subunit 1 isoform X1 [K15144]
6556706: mediator of RNA polymerase II transcription subunit 1 isoform X1 [K15144]
MED14 (6557805): mediator of RNA polymerase II transcription subunit 14 isoform X1 [K15156]
chico (6567010): insulin receptor substrate 1 isoform X2 [K16172]
grn (6563080): GATA-binding factor [K17894]
6569916: uncharacterized protein LOC6569916 [K20731]
Smox (6566214): mothers against decapentaplegic homolog 3 [K23605]

Name of this pathway: map04900 - Drosophila grimshawi
KEGG pathway dgr04900
